EMBL GEMs Actinopolymorpha singaporensis DSM 22024: Reactions with no subsystem
Organism: Actinopolymorpha singaporensis DSM 22024
16 reactions and 9 genes.

1. Alcohol dehydrogenase (propanol), EC 1.1.1.202
   NAD+ + 1-Propanol <=> H+ + NADH + Propanal  (cytosol)
   Genes: WP_092655811.1

2. Arsenate reductase (thioredoxin), EC 1.20.4.4
   Arsenate + Reduced thioredoxin => Arsenite + H2O + Oxidized thioredoxin  (cytosol)
   Genes: WP_092650440.1

3. Cysteine transaminase irreversible, EC 2.6.1.3
   L-Glutamate + Mercaptopyruvate => 2-Oxoglutarate + L-Cysteine  (cytosol)
   Genes: WP_092657739.1

4. Biomass reaction
   0.000215957 10-Formyltetrahydrofolate + 0.497466 L-Alanine + 0.000215957 S-Adenosyl-L-methionine + 0.286451 L-Arginine + 0.233442 L-Asparagine + 0.233442 L-Aspartate + 52.4155 ATP + 0.00504062 Calcium + 0.00504062 Chloride + 0.000557809 CoA + 9.68419e-05 Co2+ + 0.129292 CTP + 0.000686609 Cu2+ + 0.0886878 L-Cysteine + 0.0253397 DATP + 0.0261638 DCTP + 0.0261638 DGTP + 0.0253397 DTTP + 0.000215957 FAD + 0.00650293 Fe2+ + 0.00756142 Fe3+ + 0.254849 L-Glutamine + 0.254849 L-Glutamate + 0.59329 Glycine + 0.208303 GTP + 47.0666 H2O + 0.0917461 L-Histidine + 0.281354 L-Isoleucine + 0.189029 Potassium + 0.436303 L-Leucine + 0.332324 L-Lysine + 0.148832 L-Methionine + 0.00840103 Magnesium + 0.000215957 5,10-Methylenetetrahydrofolate + 0.000669178 Mn2+ + 9.68419e-05 Menaquinol 8 + 0.00177318 NAD+ + 0.000432883 NADP+ + 0.179414 L-Phenylalanine + 0.214074 L-Proline + 0.000215957 Pyridoxal 5'-phosphate + 0.000215957 Riboflavin + 0.208977 L-Serine + 0.004201 Sulfate + 0.000215957 5,6,7,8-Tetrahydrofolate + 0.000215957 Thiamine diphosphate + 0.245675 L-Threonine + 0.0550478 L-Tryptophan + 0.133541 L-Tyrosine + 0.0968419 Undecaprenyl-diphospho-N-acetylmuramoyl-(N-acetylglucosamine)-L-ala-D-glu-meso-2,6-diaminopimeloyl-D-ala-D-ala + 0.139553 UTP + 0.409798 L-Valine + 0.000330231 Zinc => 52.2462 ADP + 52.2462 H+ + 52.242 Phosphate + 0.749462 Diphosphate  (cytosol)

5. 3 hydroxyacyl CoA dehydratase  3 hydroxydodecanoyl CoA
   (S)-3-Hydroxydodecanoyl-CoA <=> H2O + Trans Dodec 2 enoyl CoA  (cytosol)
   Genes: WP_092654077.1

6. 3 hydroxyacyl CoA dehydrogenase  acetoacetyl CoA
   Acetoacetyl-CoA + H+ + NADH <=> NAD+ + S 3 Hydroxybutyryl CoA  (cytosol)
   Genes: WP_092658377.1

7. 3 hydroxyacyl CoA dehydratase  3 hydroxybutanoyl CoA
   S 3 Hydroxybutyryl CoA <=> Crotonoyl-CoA + H2O  (cytosol)
   Genes: WP_092654077.1

8. Acetohydroxy acid isomeroreductase, EC 1.1.1.86
   (S)-2-Acetolactate + H+ + NADPH => (R)-2,3-Dihydroxy-3-methylbutanoate + NADP+  (cytosol)
   Genes: WP_092656241.1

9. 3-ketoacyl-CoA thiolase, EC 2.3.1.9
   3-Oxohexanoyl-CoA + CoA => Acetyl-CoA + Butanoyl-CoA  (cytosol)
   Genes: WP_092655128.1 or WP_092658468.1

10. Hydroxymethylglutaryl CoA synthase (ir), EC 2.3.3.10
   Acetoacetyl-CoA + Acetyl-CoA + H2O => CoA + H+ + Hydroxymethylglutaryl CoA  (cytosol)

11. 3-ketoacyl-CoA thiolase, EC 2.3.1.9
   3-Oxooctanoyl-CoA + CoA => Acetyl-CoA + Hexanoyl-CoA (n-C6:0CoA)  (cytosol)
   Genes: WP_092655128.1 or WP_092658468.1

12. 3-ketoacyl-CoA thiolase, EC 2.3.1.9
   3-Oxodecanoyl-CoA + CoA => Acetyl-CoA + Octanoyl-CoA (n-C8:0CoA)  (cytosol)
   Genes: WP_092655128.1 or WP_092658468.1

13. 3-ketoacyl-CoA thiolase, EC 2.3.1.9
   3-Oxododecanoyl-CoA + CoA => Acetyl-CoA + Decanoyl-CoA (n-C10:0CoA)  (cytosol)
   Genes: WP_092655128.1 or WP_092658468.1

14. 3-ketoacyl-CoA thiolase, EC 2.3.1.9
   3-Oxotetradecanoyl-CoA + CoA => Acetyl-CoA + Dodecanoyl-CoA (n-C12:0CoA)  (cytosol)
   Genes: WP_092655128.1 or WP_092658468.1

15. 3-ketoacyl-CoA thiolase, EC 2.3.1.9
   3-Oxohexadecanoyl-CoA + CoA => Acetyl-CoA + Tetradecanoyl-CoA (n-C14:0CoA)  (cytosol)
   Genes: WP_092655128.1 or WP_092658468.1

16. Phosphoglycerate mutase, EC 5.4.2.12
   3-Phospho-D-glycerate <=> D-Glycerate 2-phosphate  (cytosol)
   Genes: WP_092656326.1

Genes: WP_092655811.1, WP_092650440.1, WP_092657739.1, WP_092654077.1, WP_092658377.1, WP_092656241.1, WP_092655128.1, WP_092658468.1, WP_092656326.1